Pathway: Methane metabolism - Caldicellulosiruptor acetigenus 6A
KEGG pathway clc00680
Organism: Caldicellulosiruptor acetigenus 6A (Prokaryotes > Bacteria > other Bacillota > Caldicellulosiruptor)
Genes are placed on KEGG's reference pathway by orthology. The organism may not use every step.
Class: Metabolism > Energy metabolism

Methane is metabolized principally by methanotrophs and methanogens in the global carbon cycle. Methanotrophs consume methane as the only source of carbon, while methanogens produce methane as a metabolic byproduct. Methylotrophs, which are microorganisms that can obtain energy for growth by oxidizing one-carbon compounds, such as methanol and methane, are situated between methanotrophs and methanogens. Methanogens can obtain energy for growth by converting a limited number of substrates to methane under anaerobic conditions. Three types of methanogenic pathways are known: CO2 to methane, methanol to methane, and acetate to methane. Methanogens use 2-mercaptoethanesulfonate (CoM; coenzyme M) as the terminal methyl carrier in methanogenesis and have four enzymes for CoM biosynthesis. Coenzyme B-Coenzyme M heterodisulfide reductase (Hdr), requiring for the final reaction steps of methanogenic pathway, is divided into two types: cytoplasmic HdrABC in most methanogens and membrane-bound HdrED in Methanosarcina species. In methanotrophs and methyltrophs methane is oxidized to form formaldehyde, which is at the diverging point for further oxidation to CO2 for energy source and assimilation for biosynthesis. There are three pathways that convert formaldehyde to C2 or C3 compounds: serine pathway, ribulose monophosphate pathway, and xylulose monophosphate pathway. The first two pathways are found in prokaryotes and the third is found in yeast. As a special case of methylotrophs, various amines can be used as carbon sources in trimethylamine metabolism.

Serine biosynthesis, glycerate-3P => serine (module M00020, partly present)
(1) 3-Phospho-D-glycerate => 3-Phosphonooxypyruvate. 3-Phospho-D-glycerate + NAD+ <=> 3-Phosphonooxypyruvate + NADH + H+ (R01513, EC 1.1.1.95). Catalysed by D-3-phosphoglycerate dehydrogenase / 2-oxoglutarate reductase: Calla_1906.
(2) 3-Phosphonooxypyruvate => O-Phospho-L-serine. Reaction R04173. No gene is listed for this step.
(3) O-Phospho-L-serine => L-Serine. O-Phospho-L-serine + H2O <=> L-Serine + Orthophosphate (R00582, EC 3.1.3.3). Catalysed by phosphoserine phosphatase: Calla_0710.

Formaldehyde assimilation, ribulose monophosphate pathway (module M00345, partly present)
(1) D-Ribulose 5-phosphate + Formaldehyde => D-arabino-Hex-3-ulose 6-phosphate. Reaction R05338. No gene is listed for this step.
(2) D-arabino-Hex-3-ulose 6-phosphate => D-Fructose 6-phosphate. Reaction R05339. No gene is listed for this step.
(3) D-Fructose 6-phosphate => D-Fructose 1,6-bisphosphate. ATP + D-Fructose 6-phosphate <=> ADP + D-Fructose 1,6-bisphosphate (R00756, EC 2.7.1.11). Catalysed by 6-phosphofructokinase 1: Calla_0653; ATP-dependent phosphofructokinase / diphosphate-dependent phosphofructokinase: Calla_1483.
(4) D-Fructose 1,6-bisphosphate <=> D-Glyceraldehyde 3-phosphate. D-Fructose 1,6-bisphosphate <=> Glycerone phosphate + D-Glyceraldehyde 3-phosphate (R01068, EC 4.1.2.13). Catalysed by fructose-bisphosphate aldolase, class II: Calla_0041, Calla_0371, Calla_1778.

Further reactions
* Glycine => L-Serine. 5,10-Methylenetetrahydrofolate + Glycine + H2O <=> Tetrahydrofolate + L-Serine (R00945, EC 2.1.2.1). Catalysed by glycine hydroxymethyltransferase: Calla_0477.
* 2-Phospho-D-glycerate <=> Phosphoenolpyruvate. 2-Phospho-D-glycerate <=> Phosphoenolpyruvate + H2O (R00658, EC 4.2.1.11). Catalysed by enolase 1/2/3: Calla_0774.
* CO2 => Formylmethanofuran. Formylmethanofuran + 2 Oxidized ferredoxin + H2O <=> Methanofuran + 2 Reduced ferredoxin + CO2 + 2 H+ (R03015, EC 1.2.7.12). Catalysed by formylmethanofuran dehydrogenase subunit E: Calla_2088.
* Acetate <=> Acetyl phosphate. ATP + Acetate <=> ADP + Acetyl phosphate (R00315, EC 2.7.2.1). Catalysed by acetate kinase: Calla_0867.
* Acetyl phosphate <=> Acetyl-CoA. Acetyl-CoA + Orthophosphate <=> CoA + Acetyl phosphate (R00230, EC 2.3.1.8). Catalysed by phosphate acetyltransferase: Calla_0868.
* (2R)-O-Phospho-3-sulfolactate => (2R)-3-Sulfolactate. (2R)-O-Phospho-3-sulfolactate + H2O <=> (2R)-3-Sulfolactate + Orthophosphate (R05789, EC 3.1.3.71). Catalysed by 2-phosphosulfolactate phosphatase: Calla_2083.
* CO2 <=> CO. CO + H2O + 2 Oxidized ferredoxin <=> CO2 + 2 Reduced ferredoxin + 2 H+ (R07157, EC 1.2.7.4). Catalysed by anaerobic carbon-monoxide dehydrogenase iron sulfur subunit: Calla_0062, Calla_2154, Calla_1293; anaerobic carbon-monoxide dehydrogenase catalytic subunit: Calla_2155.
* L-Serine => 5,10-Methylenetetrahydromethanopterin. L-Serine + 5,6,7,8-Tetrahydromethanopterin <=> 5,10-Methylenetetrahydromethanopterin + Glycine + H2O (R09099, EC 2.1.2.1). Catalysed by glycine hydroxymethyltransferase: Calla_0477.
* 2-Phospho-D-glycerate <=> 3-Phospho-D-glycerate (R01518, EC 5.4.2.12). Catalysed by 2,3-bisphosphoglycerate-independent phosphoglycerate mutase: Calla_0775.
* Formylmethanofuran => Formate. Formylmethanofuran + H2O <=> Formate + Methanofuran (R08060, EC 1.2.7.12). Catalysed by formylmethanofuran dehydrogenase subunit E: Calla_2088.
* Acetyl-CoA => Pyruvate. 2 Reduced ferredoxin + Acetyl-CoA + CO2 + 2 H+ <=> 2 Oxidized ferredoxin + Pyruvate + CoA (R01196, EC 1.2.7.1). Catalysed by pyruvate ferredoxin oxidoreductase alpha subunit: Calla_1720, Calla_1121; pyruvate ferredoxin oxidoreductase beta subunit: Calla_1719; pyruvate ferredoxin oxidoreductase delta subunit: Calla_1721; pyruvate ferredoxin oxidoreductase gamma subunit: Calla_1722, Calla_1122.

Compounds on the reference map, across all species
CO2; Pyruvate; Acetyl-CoA; Acetate; Oxaloacetate; Glycine; Glyoxylate; Formate; L-Serine; Formaldehyde; Phosphoenolpyruvate; L-Tyrosine; D-Fructose 6-phosphate; Tetrahydrofolate; Glycerone phosphate; D-Glyceraldehyde 3-phosphate; Methanol; 5,10-Methylenetetrahydrofolate; (S)-Malate; Hydroxypyruvate; Glycerone; 3-Phospho-D-glycerate; D-Ribulose 5-phosphate; Methylamine; Acetyl phosphate; D-Xylulose 5-phosphate; CO; D-Glycerate; 2-Oxoadipate; D-Fructose 1,6-bisphosphate; Tyramine; Dimethylamine; Trimethylamine; Sulfoacetaldehyde; 2-Phospho-D-glycerate; Methanofuran; Coenzyme F420; Formylmethanofuran; O-Phospho-L-serine; S-Formylglutathione; N-Methyl-L-glutamate; Reduced coenzyme F420; Trimethylamine N-oxide; 5,6,7,8-Tetrahydromethanopterin; 5-Formyl-5,6,7,8-tetrahydromethanopterin; Methane; 3-Phosphonooxypyruvate; Coenzyme M; 2-(Methylthio)ethanesulfonate; 5,10-Methenyltetrahydromethanopterin; L-Malyl-CoA; 5,10-Methylenetetrahydromethanopterin; 5-Methyl-5,6,7,8-tetrahydromethanopterin; Coenzyme B; 5-Amino-6-(1-D-ribitylamino)uracil; Coenzyme M 7-mercaptoheptanoylthreonine-phosphate heterodisulfide; 3-Sulfopyruvate; D-arabino-Hex-3-ulose 6-phosphate; (2R)-O-Phospho-3-sulfolactate; (2R)-3-Sulfolactate; S-(Hydroxymethyl)glutathione; (R)-(Homo)2-citrate; 2-Oxopimelate; 2-Oxosuberate; 7-Oxoheptanoic acid; 7-Mercaptoheptanoic acid; 7-Mercaptoheptanoylthreonine; (-)-threo-Iso(homo)2-citrate; (R)-(Homo)3-citrate; (-)-threo-Iso(homo)3-citrate; 5-Methyl-H4SPT; Tetrahydrosarcinapterin; Coenzyme F420-3; Coenzyme F420-1; Coenzyme F420-0; 7,8-Didemethyl-8-hydroxy-5-deazariboflavin; (2S)-Lactyl-2-diphospho-5'-guanosine; (2S)-2-Phospholactate; cis-(Homo)2-aconitate; cis-(Homo)3-aconitate; gamma-Glutamyltyramine; (5-Formylfuran-3-yl)methyl phosphate; [5-(Aminomethyl)furan-3-yl]methyl phosphate; [5-(Aminomethyl)furan-3-yl]methyl diphosphate; (4-{4-[2-(gamma-L-Glutamylamino)ethyl]phenoxymethyl}furan-2-yl)methanamine; 5-Amino-5-(4-hydroxybenzyl)-6-(D-ribitylimino)-5,6-dihydrouracil; Dehydro coenzyme F420-0; Enolpyruvoyl-2-diphospho-5'-guanosine

Related pathways
* Glycolysis / Gluconeogenesis; Pentose phosphate pathway; Glycine, serine and threonine metabolism; Lysine biosynthesis; Glyoxylate and dicarboxylate metabolism; Other carbon fixation pathways; Riboflavin metabolism; Folate biosynthesis; Nitrogen metabolism; Sulfur metabolism
